One subsystem of PanModel (Yeast-Species-GEMs, pan), a genome-scale metabolic model of Saccharomyces cerevisiae S288C: 200 reactions and 19 genes (part 2 of 2).

104. PI 4-P phosphatase (1-18:1, 2-18:1), Golgi membrane, EC 3.1.3.-
   H2O + 1-phosphatidyl-1D-myo-inositol 4-phosphate (1-18:1, 2-18:1) => phosphate + 1-phosphatidyl-1D-myo-inositol (1-18:1, 2-18:1)  (Golgi membrane)
   Genes: SAC1

105. PI 3,5-P2 phosphatase (1-16:0, 2-16:1), cell envelope, EC 3.1.3.-, 3.1.3.36
   H2O + 1-phosphatidyl-1D-myo-inositol 3,5-bisphosphate (1-16:0, 2-16:1) => 1-phosphatidyl-1D-myo-inositol 3-phosphate (1-16:0, 2-16:1) + phosphate  (cell envelope)
   Genes: INP52

106. PI 3-P phosphatase (1-16:0, 2-16:1), cell envelope, EC 3.1.3.-, 3.1.3.36
   H2O + 1-phosphatidyl-1D-myo-inositol 3-phosphate (1-16:0, 2-16:1) => 1-phosphatidyl-1D-myo-inositol (1-16:0, 2-16:1) + phosphate  (cell envelope)
   Genes: INP52

107. phosphatidylinositol 4-kinase (1-16:0, 2-16:1), cell envelope, EC 2.7.1.67
   ATP + 1-phosphatidyl-1D-myo-inositol (1-16:0, 2-16:1) => H+ + ADP + 1-phosphatidyl-1D-myo-inositol 4-phosphate (1-16:0, 2-16:1)  (cell envelope)
   Genes: LSB6 or STT4

108. PI 4-P 5-kinase (1-16:0, 2-16:1), cell envelope, EC 2.7.1.68
   ATP + 1-phosphatidyl-1D-myo-inositol 4-phosphate (1-16:0, 2-16:1) => H+ + ADP + 1-phosphatidyl-1D-myo-inositol 4,5-bisphosphate (1-16:0, 2-16:1)  (cell envelope)
   Genes: MSS4

109. PI 4,5-P2 phosphatase (1-16:0, 2-16:1), cell envelope, EC 3.1.3.-, 3.1.3.36
   1-phosphatidyl-1D-myo-inositol 4,5-bisphosphate (1-16:0, 2-16:1) + H2O => 1-phosphatidyl-1D-myo-inositol 4-phosphate (1-16:0, 2-16:1) + phosphate  (cell envelope)
   Genes: INP52

110. PI 4-P phosphatase (1-16:0, 2-16:1), cell envelope, EC 3.1.3.-, 3.1.3.36
   1-phosphatidyl-1D-myo-inositol 4-phosphate (1-16:0, 2-16:1) + H2O => 1-phosphatidyl-1D-myo-inositol (1-16:0, 2-16:1) + phosphate  (cell envelope)
   Genes: INP52

111. PI 3,5-P2 phosphatase (1-16:1, 2-16:1), cell envelope, EC 3.1.3.-, 3.1.3.36
   H2O + 1-phosphatidyl-1D-myo-inositol 3,5-bisphosphate (1-16:1, 2-16:1) => phosphate + 1-phosphatidyl-1D-myo-inositol 3-phosphate (1-16:1, 2-16:1)  (cell envelope)
   Genes: INP52

112. PI 3-P phosphatase (1-16:1, 2-16:1), cell envelope, EC 3.1.3.-, 3.1.3.36
   H2O + 1-phosphatidyl-1D-myo-inositol 3-phosphate (1-16:1, 2-16:1) => 1-phosphatidyl-1D-myo-inositol (1-16:1, 2-16:1) + phosphate  (cell envelope)
   Genes: INP52

113. phosphatidylinositol 4-kinase (1-16:1, 2-16:1), cell envelope, EC 2.7.1.67
   ATP + 1-phosphatidyl-1D-myo-inositol (1-16:1, 2-16:1) => H+ + ADP + 1-phosphatidyl-1D-myo-inositol 4-phosphate (1-16:1, 2-16:1)  (cell envelope)
   Genes: LSB6 or STT4

114. PI 4-P 5-kinase (1-16:1, 2-16:1), cell envelope, EC 2.7.1.68
   ATP + 1-phosphatidyl-1D-myo-inositol 4-phosphate (1-16:1, 2-16:1) => H+ + ADP + 1-phosphatidyl-1D-myo-inositol 4,5-bisphosphate (1-16:1, 2-16:1)  (cell envelope)
   Genes: MSS4

115. PI 4,5-P2 phosphatase (1-16:1, 2-16:1), cell envelope, EC 3.1.3.-, 3.1.3.36
   1-phosphatidyl-1D-myo-inositol 4,5-bisphosphate (1-16:1, 2-16:1) + H2O => 1-phosphatidyl-1D-myo-inositol 4-phosphate (1-16:1, 2-16:1) + phosphate  (cell envelope)
   Genes: INP52

116. PI 4-P phosphatase (1-16:1, 2-16:1), cell envelope, EC 3.1.3.-, 3.1.3.36
   1-phosphatidyl-1D-myo-inositol 4-phosphate (1-16:1, 2-16:1) + H2O => 1-phosphatidyl-1D-myo-inositol (1-16:1, 2-16:1) + phosphate  (cell envelope)
   Genes: INP52

117. PI 3,5-P2 phosphatase (1-18:0, 2-16:1), cell envelope, EC 3.1.3.-, 3.1.3.36
   H2O + 1-phosphatidyl-1D-myo-inositol 3,5-bisphosphate (1-18:0, 2-16:1) => phosphate + 1-phosphatidyl-1D-myo-inositol 3-phosphate (1-18:0, 2-16:1)  (cell envelope)
   Genes: INP52

118. PI 3-P phosphatase (1-18:0, 2-16:1), cell envelope, EC 3.1.3.-, 3.1.3.36
   H2O + 1-phosphatidyl-1D-myo-inositol 3-phosphate (1-18:0, 2-16:1) => 1-phosphatidyl-1D-myo-inositol (1-18:0, 2-16:1) + phosphate  (cell envelope)
   Genes: INP52

119. phosphatidylinositol 4-kinase (1-18:0, 2-16:1), cell envelope, EC 2.7.1.67
   ATP + 1-phosphatidyl-1D-myo-inositol (1-18:0, 2-16:1) => H+ + ADP + 1-phosphatidyl-1D-myo-inositol 4-phosphate (1-18:0, 2-16:1)  (cell envelope)
   Genes: LSB6 or STT4

120. PI 4-P 5-kinase (1-18:0, 2-16:1), cell envelope, EC 2.7.1.68
   ATP + 1-phosphatidyl-1D-myo-inositol 4-phosphate (1-18:0, 2-16:1) => H+ + ADP + 1-phosphatidyl-1D-myo-inositol 4,5-bisphosphate (1-18:0, 2-16:1)  (cell envelope)
   Genes: MSS4

121. PI 4,5-P2 phosphatase (1-18:0, 2-16:1), cell envelope, EC 3.1.3.-, 3.1.3.36
   1-phosphatidyl-1D-myo-inositol 4,5-bisphosphate (1-18:0, 2-16:1) + H2O => 1-phosphatidyl-1D-myo-inositol 4-phosphate (1-18:0, 2-16:1) + phosphate  (cell envelope)
   Genes: INP52

122. PI 4-P phosphatase (1-18:0, 2-16:1), cell envelope, EC 3.1.3.-, 3.1.3.36
   1-phosphatidyl-1D-myo-inositol 4-phosphate (1-18:0, 2-16:1) + H2O => 1-phosphatidyl-1D-myo-inositol (1-18:0, 2-16:1) + phosphate  (cell envelope)
   Genes: INP52

123. PI 3,5-P2 phosphatase (1-18:1, 2-16:1), cell envelope, EC 3.1.3.-, 3.1.3.36
   H2O + 1-phosphatidyl-1D-myo-inositol 3,5-bisphosphate (1-18:1, 2-16:1) => phosphate + 1-phosphatidyl-1D-myo-inositol 3-phosphate (1-18:1, 2-16:1)  (cell envelope)
   Genes: INP52

124. PI 3-P phosphatase (1-18:1, 2-16:1), cell envelope, EC 3.1.3.-, 3.1.3.36
   H2O + 1-phosphatidyl-1D-myo-inositol 3-phosphate (1-18:1, 2-16:1) => 1-phosphatidyl-1D-myo-inositol (1-18:1, 2-16:1) + phosphate  (cell envelope)
   Genes: INP52

125. phosphatidylinositol 4-kinase (1-18:1, 2-16:1), cell envelope, EC 2.7.1.67
   ATP + 1-phosphatidyl-1D-myo-inositol (1-18:1, 2-16:1) => H+ + ADP + 1-phosphatidyl-1D-myo-inositol 4-phosphate (1-18:1, 2-16:1)  (cell envelope)
   Genes: LSB6 or STT4

126. PI 4-P 5-kinase (1-18:1, 2-16:1), cell envelope, EC 2.7.1.68
   ATP + 1-phosphatidyl-1D-myo-inositol 4-phosphate (1-18:1, 2-16:1) => H+ + ADP + 1-phosphatidyl-1D-myo-inositol 4,5-bisphosphate (1-18:1, 2-16:1)  (cell envelope)
   Genes: MSS4

127. PI 4,5-P2 phosphatase (1-18:1, 2-16:1), cell envelope, EC 3.1.3.-, 3.1.3.36
   1-phosphatidyl-1D-myo-inositol 4,5-bisphosphate (1-18:1, 2-16:1) + H2O => 1-phosphatidyl-1D-myo-inositol 4-phosphate (1-18:1, 2-16:1) + phosphate  (cell envelope)
   Genes: INP52

128. PI 4-P phosphatase (1-18:1, 2-16:1), cell envelope, EC 3.1.3.-, 3.1.3.36
   1-phosphatidyl-1D-myo-inositol 4-phosphate (1-18:1, 2-16:1) + H2O => 1-phosphatidyl-1D-myo-inositol (1-18:1, 2-16:1) + phosphate  (cell envelope)
   Genes: INP52

129. PI 3,5-P2 phosphatase (1-16:0, 2-18:1), cell envelope, EC 3.1.3.-, 3.1.3.36
   H2O + 1-phosphatidyl-1D-myo-inositol 3,5-bisphosphate (1-16:0, 2-18:1) => phosphate + 1-phosphatidyl-1D-myo-inositol 3-phosphate (1-16:0, 2-18:1)  (cell envelope)
   Genes: INP52

130. PI 3-P phosphatase (1-16:0, 2-18:1), cell envelope, EC 3.1.3.-, 3.1.3.36
   H2O + 1-phosphatidyl-1D-myo-inositol 3-phosphate (1-16:0, 2-18:1) => 1-phosphatidyl-1D-myo-inositol (1-16:0, 2-18:1) + phosphate  (cell envelope)
   Genes: INP52

131. phosphatidylinositol 4-kinase (1-16:0, 2-18:1), cell envelope, EC 2.7.1.67
   ATP + 1-phosphatidyl-1D-myo-inositol (1-16:0, 2-18:1) => H+ + ADP + 1-phosphatidyl-1D-myo-inositol 4-phosphate (1-16:0, 2-18:1)  (cell envelope)
   Genes: LSB6 or STT4

132. PI 4-P 5-kinase (1-16:0, 2-18:1), cell envelope, EC 2.7.1.68
   ATP + 1-phosphatidyl-1D-myo-inositol 4-phosphate (1-16:0, 2-18:1) => H+ + ADP + 1-phosphatidyl-1D-myo-inositol 4,5-bisphosphate (1-16:0, 2-18:1)  (cell envelope)
   Genes: MSS4

133. PI 4,5-P2 phosphatase (1-16:0, 2-18:1), cell envelope, EC 3.1.3.-, 3.1.3.36
   1-phosphatidyl-1D-myo-inositol 4,5-bisphosphate (1-16:0, 2-18:1) + H2O => 1-phosphatidyl-1D-myo-inositol 4-phosphate (1-16:0, 2-18:1) + phosphate  (cell envelope)
   Genes: INP52

134. PI 4-P phosphatase (1-16:0, 2-18:1), cell envelope, EC 3.1.3.-, 3.1.3.36
   1-phosphatidyl-1D-myo-inositol 4-phosphate (1-16:0, 2-18:1) + H2O => 1-phosphatidyl-1D-myo-inositol (1-16:0, 2-18:1) + phosphate  (cell envelope)
   Genes: INP52

135. PI 3,5-P2 phosphatase (1-16:1, 2-18:1), cell envelope, EC 3.1.3.-, 3.1.3.36
   H2O + 1-phosphatidyl-1D-myo-inositol 3,5-bisphosphate (1-16:1, 2-18:1) => phosphate + 1-phosphatidyl-1D-myo-inositol 3-phosphate (1-16:1, 2-18:1)  (cell envelope)
   Genes: INP52

136. PI 3-P phosphatase (1-16:1, 2-18:1), cell envelope, EC 3.1.3.-, 3.1.3.36
   H2O + 1-phosphatidyl-1D-myo-inositol 3-phosphate (1-16:1, 2-18:1) => 1-phosphatidyl-1D-myo-inositol (1-16:1, 2-18:1) + phosphate  (cell envelope)
   Genes: INP52

137. phosphatidylinositol 4-kinase (1-16:1, 2-18:1), cell envelope, EC 2.7.1.67
   ATP + 1-phosphatidyl-1D-myo-inositol (1-16:1, 2-18:1) => H+ + ADP + 1-phosphatidyl-1D-myo-inositol 4-phosphate (1-16:1, 2-18:1)  (cell envelope)
   Genes: LSB6 or STT4

138. PI 4-P 5-kinase (1-16:1, 2-18:1), cell envelope, EC 2.7.1.68
   ATP + 1-phosphatidyl-1D-myo-inositol 4-phosphate (1-16:1, 2-18:1) => H+ + ADP + 1-phosphatidyl-1D-myo-inositol 4,5-bisphosphate (1-16:1, 2-18:1)  (cell envelope)
   Genes: MSS4

139. PI 4,5-P2 phosphatase (1-16:1, 2-18:1), cell envelope, EC 3.1.3.-, 3.1.3.36
   1-phosphatidyl-1D-myo-inositol 4,5-bisphosphate (1-16:1, 2-18:1) + H2O => 1-phosphatidyl-1D-myo-inositol 4-phosphate (1-16:1, 2-18:1) + phosphate  (cell envelope)
   Genes: INP52

140. PI 4-P phosphatase (1-16:1, 2-18:1), cell envelope, EC 3.1.3.-, 3.1.3.36
   1-phosphatidyl-1D-myo-inositol 4-phosphate (1-16:1, 2-18:1) + H2O => 1-phosphatidyl-1D-myo-inositol (1-16:1, 2-18:1) + phosphate  (cell envelope)
   Genes: INP52

141. PI 3,5-P2 phosphatase (1-18:0, 2-18:1), cell envelope, EC 3.1.3.-, 3.1.3.36
   H2O + 1-phosphatidyl-1D-myo-inositol 3,5-bisphosphate (1-18:0, 2-18:1) => phosphate + 1-phosphatidyl-1D-myo-inositol 3-phosphate (1-18:0, 2-18:1)  (cell envelope)
   Genes: INP52

142. PI 3-P phosphatase (1-18:0, 2-18:1), cell envelope, EC 3.1.3.-, 3.1.3.36
   H2O + 1-phosphatidyl-1D-myo-inositol 3-phosphate (1-18:0, 2-18:1) => 1-phosphatidyl-1D-myo-inositol (1-18:0, 2-18:1) + phosphate  (cell envelope)
   Genes: INP52

143. phosphatidylinositol 4-kinase (1-18:0, 2-18:1), cell envelope, EC 2.7.1.67
   ATP + 1-phosphatidyl-1D-myo-inositol (1-18:0, 2-18:1) => H+ + ADP + 1-phosphatidyl-1D-myo-inositol 4-phosphate (1-18:0, 2-18:1)  (cell envelope)
   Genes: LSB6 or STT4

144. PI 4-P 5-kinase (1-18:0, 2-18:1), cell envelope, EC 2.7.1.68
   ATP + 1-phosphatidyl-1D-myo-inositol 4-phosphate (1-18:0, 2-18:1) => H+ + ADP + 1-phosphatidyl-1D-myo-inositol 4,5-bisphosphate (1-18:0, 2-18:1)  (cell envelope)
   Genes: MSS4

145. PI 4,5-P2 phosphatase (1-18:0, 2-18:1), cell envelope, EC 3.1.3.-, 3.1.3.36
   1-phosphatidyl-1D-myo-inositol 4,5-bisphosphate (1-18:0, 2-18:1) + H2O => 1-phosphatidyl-1D-myo-inositol 4-phosphate (1-18:0, 2-18:1) + phosphate  (cell envelope)
   Genes: INP52

146. PI 4-P phosphatase (1-18:0, 2-18:1), cell envelope, EC 3.1.3.-, 3.1.3.36
   1-phosphatidyl-1D-myo-inositol 4-phosphate (1-18:0, 2-18:1) + H2O => 1-phosphatidyl-1D-myo-inositol (1-18:0, 2-18:1) + phosphate  (cell envelope)
   Genes: INP52

147. PI 3,5-P2 phosphatase (1-18:1, 2-18:1), cell envelope, EC 3.1.3.-, 3.1.3.36
   H2O + 1-phosphatidyl-1D-myo-inositol 3,5-bisphosphate (1-18:1, 2-18:1) => phosphate + 1-phosphatidyl-1D-myo-inositol 3-phosphate (1-18:1, 2-18:1)  (cell envelope)
   Genes: INP52

148. PI 3-P phosphatase (1-18:1, 2-18:1), cell envelope, EC 3.1.3.-, 3.1.3.36
   H2O + 1-phosphatidyl-1D-myo-inositol 3-phosphate (1-18:1, 2-18:1) => 1-phosphatidyl-1D-myo-inositol (1-18:1, 2-18:1) + phosphate  (cell envelope)
   Genes: INP52

149. phosphatidylinositol 4-kinase (1-18:1, 2-18:1), cell envelope, EC 2.7.1.67
   ATP + 1-phosphatidyl-1D-myo-inositol (1-18:1, 2-18:1) => H+ + ADP + 1-phosphatidyl-1D-myo-inositol 4-phosphate (1-18:1, 2-18:1)  (cell envelope)
   Genes: LSB6 or STT4

150. PI 4-P 5-kinase (1-18:1, 2-18:1), cell envelope, EC 2.7.1.68
   ATP + 1-phosphatidyl-1D-myo-inositol 4-phosphate (1-18:1, 2-18:1) => H+ + ADP + 1-phosphatidyl-1D-myo-inositol 4,5-bisphosphate (1-18:1, 2-18:1)  (cell envelope)
   Genes: MSS4

151. PI 4,5-P2 phosphatase (1-18:1, 2-18:1), cell envelope, EC 3.1.3.-, 3.1.3.36
   1-phosphatidyl-1D-myo-inositol 4,5-bisphosphate (1-18:1, 2-18:1) + H2O => 1-phosphatidyl-1D-myo-inositol 4-phosphate (1-18:1, 2-18:1) + phosphate  (cell envelope)
   Genes: INP52

152. PI 4-P phosphatase (1-18:1, 2-18:1), cell envelope, EC 3.1.3.-, 3.1.3.36
   1-phosphatidyl-1D-myo-inositol 4-phosphate (1-18:1, 2-18:1) + H2O => 1-phosphatidyl-1D-myo-inositol (1-18:1, 2-18:1) + phosphate  (cell envelope)
   Genes: INP52

153. PI 3,5-P2 phosphatase (1-16:0, 2-16:1), cytoplasm, EC 3.1.3.-, 3.1.3.36
   H2O + 1-phosphatidyl-1D-myo-inositol 3,5-bisphosphate (1-16:0, 2-16:1) => phosphate + 1-phosphatidyl-1D-myo-inositol 3-phosphate (1-16:0, 2-16:1)  (cytoplasm)
   Genes: INP52

154. PI 3-P phosphatase (1-16:0, 2-16:1), cytoplasm, EC 3.1.3.-, 3.1.3.36, 3.1.3.64
   H2O + 1-phosphatidyl-1D-myo-inositol 3-phosphate (1-16:0, 2-16:1) => phosphate + 1-phosphatidyl-1D-myo-inositol (1-16:0, 2-16:1)  (cytoplasm)
   Genes: YMR1 or INP52

155. PI 3,5-P2 phosphatase (1-16:1, 2-16:1), cytoplasm, EC 3.1.3.-, 3.1.3.36
   H2O + 1-phosphatidyl-1D-myo-inositol 3,5-bisphosphate (1-16:1, 2-16:1) => phosphate + 1-phosphatidyl-1D-myo-inositol 3-phosphate (1-16:1, 2-16:1)  (cytoplasm)
   Genes: INP52

156. PI 3-P phosphatase (1-16:1, 2-16:1), cytoplasm, EC 3.1.3.-, 3.1.3.36, 3.1.3.64
   H2O + 1-phosphatidyl-1D-myo-inositol 3-phosphate (1-16:1, 2-16:1) => phosphate + 1-phosphatidyl-1D-myo-inositol (1-16:1, 2-16:1)  (cytoplasm)
   Genes: YMR1 or INP52

157. PI 3,5-P2 phosphatase (1-18:0, 2-16:1), cytoplasm, EC 3.1.3.-, 3.1.3.36
   H2O + 1-phosphatidyl-1D-myo-inositol 3,5-bisphosphate (1-18:0, 2-16:1) => phosphate + 1-phosphatidyl-1D-myo-inositol 3-phosphate (1-18:0, 2-16:1)  (cytoplasm)
   Genes: INP52

158. PI 3-P phosphatase (1-18:0, 2-16:1), cytoplasm, EC 3.1.3.-, 3.1.3.36, 3.1.3.64
   H2O + 1-phosphatidyl-1D-myo-inositol 3-phosphate (1-18:0, 2-16:1) => phosphate + 1-phosphatidyl-1D-myo-inositol (1-18:0, 2-16:1)  (cytoplasm)
   Genes: YMR1 or INP52

159. PI 3,5-P2 phosphatase (1-18:1, 2-16:1), cytoplasm, EC 3.1.3.-, 3.1.3.36
   H2O + 1-phosphatidyl-1D-myo-inositol 3,5-bisphosphate (1-18:1, 2-16:1) => phosphate + 1-phosphatidyl-1D-myo-inositol 3-phosphate (1-18:1, 2-16:1)  (cytoplasm)
   Genes: INP52

160. PI 3-P phosphatase (1-18:1, 2-16:1), cytoplasm, EC 3.1.3.-, 3.1.3.36, 3.1.3.64
   H2O + 1-phosphatidyl-1D-myo-inositol 3-phosphate (1-18:1, 2-16:1) => phosphate + 1-phosphatidyl-1D-myo-inositol (1-18:1, 2-16:1)  (cytoplasm)
   Genes: YMR1 or INP52

161. PI 3,5-P2 phosphatase (1-16:0, 2-18:1), cytoplasm, EC 3.1.3.-, 3.1.3.36
   H2O + 1-phosphatidyl-1D-myo-inositol 3,5-bisphosphate (1-16:0, 2-18:1) => phosphate + 1-phosphatidyl-1D-myo-inositol 3-phosphate (1-16:0, 2-18:1)  (cytoplasm)
   Genes: INP52

162. PI 3-P phosphatase (1-16:0, 2-18:1), cytoplasm, EC 3.1.3.-, 3.1.3.36, 3.1.3.64
   H2O + 1-phosphatidyl-1D-myo-inositol 3-phosphate (1-16:0, 2-18:1) => phosphate + 1-phosphatidyl-1D-myo-inositol (1-16:0, 2-18:1)  (cytoplasm)
   Genes: YMR1 or INP52

163. PI 3,5-P2 phosphatase (1-16:1, 2-18:1), cytoplasm, EC 3.1.3.-, 3.1.3.36
   H2O + 1-phosphatidyl-1D-myo-inositol 3,5-bisphosphate (1-16:1, 2-18:1) => phosphate + 1-phosphatidyl-1D-myo-inositol 3-phosphate (1-16:1, 2-18:1)  (cytoplasm)
   Genes: INP52

164. PI 3-P phosphatase (1-16:1, 2-18:1), cytoplasm, EC 3.1.3.-, 3.1.3.36, 3.1.3.64
   H2O + 1-phosphatidyl-1D-myo-inositol 3-phosphate (1-16:1, 2-18:1) => phosphate + 1-phosphatidyl-1D-myo-inositol (1-16:1, 2-18:1)  (cytoplasm)
   Genes: YMR1 or INP52

165. PI 3,5-P2 phosphatase (1-18:0, 2-18:1), cytoplasm, EC 3.1.3.-, 3.1.3.36
   H2O + 1-phosphatidyl-1D-myo-inositol 3,5-bisphosphate (1-18:0, 2-18:1) => phosphate + 1-phosphatidyl-1D-myo-inositol 3-phosphate (1-18:0, 2-18:1)  (cytoplasm)
   Genes: INP52

166. PI 3-P phosphatase (1-18:0, 2-18:1), cytoplasm, EC 3.1.3.-, 3.1.3.36, 3.1.3.64
   H2O + 1-phosphatidyl-1D-myo-inositol 3-phosphate (1-18:0, 2-18:1) => phosphate + 1-phosphatidyl-1D-myo-inositol (1-18:0, 2-18:1)  (cytoplasm)
   Genes: YMR1 or INP52

167. PI 3,5-P2 phosphatase (1-18:1, 2-18:1), cytoplasm, EC 3.1.3.-, 3.1.3.36
   H2O + 1-phosphatidyl-1D-myo-inositol 3,5-bisphosphate (1-18:1, 2-18:1) => phosphate + 1-phosphatidyl-1D-myo-inositol 3-phosphate (1-18:1, 2-18:1)  (cytoplasm)
   Genes: INP52

168. PI 3-P phosphatase (1-18:1, 2-18:1), cytoplasm, EC 3.1.3.-, 3.1.3.36, 3.1.3.64
   H2O + 1-phosphatidyl-1D-myo-inositol 3-phosphate (1-18:1, 2-18:1) => phosphate + 1-phosphatidyl-1D-myo-inositol (1-18:1, 2-18:1)  (cytoplasm)
   Genes: YMR1 or INP52

169. PI 4,5-P2 phosphatase (1-16:0, 2-16:1), cytoplasm, EC 3.1.3.-, 3.1.3.36
   H2O + 1-phosphatidyl-1D-myo-inositol 4,5-bisphosphate (1-16:0, 2-16:1) => phosphate + 1-phosphatidyl-1D-myo-inositol 4-phosphate (1-16:0, 2-16:1)  (cytoplasm)
   Genes: INP52

170. PI 4-P phosphatase (1-16:0, 2-16:1), cytoplasm, EC 3.1.3.-, 3.1.3.36
   H2O + 1-phosphatidyl-1D-myo-inositol 4-phosphate (1-16:0, 2-16:1) => phosphate + 1-phosphatidyl-1D-myo-inositol (1-16:0, 2-16:1)  (cytoplasm)
   Genes: INP52

171. PI 4,5-P2 phosphatase (1-16:1, 2-16:1), cytoplasm, EC 3.1.3.-, 3.1.3.36
   H2O + 1-phosphatidyl-1D-myo-inositol 4,5-bisphosphate (1-16:1, 2-16:1) => phosphate + 1-phosphatidyl-1D-myo-inositol 4-phosphate (1-16:1, 2-16:1)  (cytoplasm)
   Genes: INP52

172. PI 4-P phosphatase (1-16:1, 2-16:1), cytoplasm, EC 3.1.3.-, 3.1.3.36
   H2O + 1-phosphatidyl-1D-myo-inositol 4-phosphate (1-16:1, 2-16:1) => phosphate + 1-phosphatidyl-1D-myo-inositol (1-16:1, 2-16:1)  (cytoplasm)
   Genes: INP52

173. PI 4,5-P2 phosphatase (1-18:0, 2-16:1), cytoplasm, EC 3.1.3.-, 3.1.3.36
   H2O + 1-phosphatidyl-1D-myo-inositol 4,5-bisphosphate (1-18:0, 2-16:1) => phosphate + 1-phosphatidyl-1D-myo-inositol 4-phosphate (1-18:0, 2-16:1)  (cytoplasm)
   Genes: INP52

174. PI 4-P phosphatase (1-18:0, 2-16:1), cytoplasm, EC 3.1.3.-, 3.1.3.36
   H2O + 1-phosphatidyl-1D-myo-inositol 4-phosphate (1-18:0, 2-16:1) => phosphate + 1-phosphatidyl-1D-myo-inositol (1-18:0, 2-16:1)  (cytoplasm)
   Genes: INP52

175. PI 4,5-P2 phosphatase (1-18:1, 2-16:1), cytoplasm, EC 3.1.3.-, 3.1.3.36
   H2O + 1-phosphatidyl-1D-myo-inositol 4,5-bisphosphate (1-18:1, 2-16:1) => phosphate + 1-phosphatidyl-1D-myo-inositol 4-phosphate (1-18:1, 2-16:1)  (cytoplasm)
   Genes: INP52

176. PI 4-P phosphatase (1-18:1, 2-16:1), cytoplasm, EC 3.1.3.-, 3.1.3.36
   H2O + 1-phosphatidyl-1D-myo-inositol 4-phosphate (1-18:1, 2-16:1) => phosphate + 1-phosphatidyl-1D-myo-inositol (1-18:1, 2-16:1)  (cytoplasm)
   Genes: INP52

177. PI 4,5-P2 phosphatase (1-16:0, 2-18:1), cytoplasm, EC 3.1.3.-, 3.1.3.36
   H2O + 1-phosphatidyl-1D-myo-inositol 4,5-bisphosphate (1-16:0, 2-18:1) => phosphate + 1-phosphatidyl-1D-myo-inositol 4-phosphate (1-16:0, 2-18:1)  (cytoplasm)
   Genes: INP52

178. PI 4-P phosphatase (1-16:0, 2-18:1), cytoplasm, EC 3.1.3.-, 3.1.3.36
   H2O + 1-phosphatidyl-1D-myo-inositol 4-phosphate (1-16:0, 2-18:1) => phosphate + 1-phosphatidyl-1D-myo-inositol (1-16:0, 2-18:1)  (cytoplasm)
   Genes: INP52

179. PI 4,5-P2 phosphatase (1-16:1, 2-18:1), cytoplasm, EC 3.1.3.-, 3.1.3.36
   H2O + 1-phosphatidyl-1D-myo-inositol 4,5-bisphosphate (1-16:1, 2-18:1) => phosphate + 1-phosphatidyl-1D-myo-inositol 4-phosphate (1-16:1, 2-18:1)  (cytoplasm)
   Genes: INP52

180. PI 4-P phosphatase (1-16:1, 2-18:1), cytoplasm, EC 3.1.3.-, 3.1.3.36
   H2O + 1-phosphatidyl-1D-myo-inositol 4-phosphate (1-16:1, 2-18:1) => phosphate + 1-phosphatidyl-1D-myo-inositol (1-16:1, 2-18:1)  (cytoplasm)
   Genes: INP52

181. PI 4,5-P2 phosphatase (1-18:0, 2-18:1), cytoplasm, EC 3.1.3.-, 3.1.3.36
   H2O + 1-phosphatidyl-1D-myo-inositol 4,5-bisphosphate (1-18:0, 2-18:1) => phosphate + 1-phosphatidyl-1D-myo-inositol 4-phosphate (1-18:0, 2-18:1)  (cytoplasm)
   Genes: INP52

182. PI 4-P phosphatase (1-18:0, 2-18:1), cytoplasm, EC 3.1.3.-, 3.1.3.36
   H2O + 1-phosphatidyl-1D-myo-inositol 4-phosphate (1-18:0, 2-18:1) => phosphate + 1-phosphatidyl-1D-myo-inositol (1-18:0, 2-18:1)  (cytoplasm)
   Genes: INP52

183. PI 4,5-P2 phosphatase (1-18:1, 2-18:1), cytoplasm, EC 3.1.3.-, 3.1.3.36
   H2O + 1-phosphatidyl-1D-myo-inositol 4,5-bisphosphate (1-18:1, 2-18:1) => phosphate + 1-phosphatidyl-1D-myo-inositol 4-phosphate (1-18:1, 2-18:1)  (cytoplasm)
   Genes: INP52

184. PI 4-P phosphatase (1-18:1, 2-18:1), cytoplasm, EC 3.1.3.-, 3.1.3.36
   H2O + 1-phosphatidyl-1D-myo-inositol 4-phosphate (1-18:1, 2-18:1) => phosphate + 1-phosphatidyl-1D-myo-inositol (1-18:1, 2-18:1)  (cytoplasm)
   Genes: INP52

185. PI 4,5-P2 phosphatase (1-16:0, 2-16:1), ER membrane, EC 3.1.3.36
   H2O + 1-phosphatidyl-1D-myo-inositol 4,5-bisphosphate (1-16:0, 2-16:1) => phosphate + 1-phosphatidyl-1D-myo-inositol 4-phosphate (1-16:0, 2-16:1)  (endoplasmic reticulum membrane)
   Genes: INP54

186. PI 4-P phosphatase (1-16:0, 2-16:1), ER membrane, EC 3.1.3.-
   H2O + 1-phosphatidyl-1D-myo-inositol 4-phosphate (1-16:0, 2-16:1) => phosphate + 1-phosphatidyl-1D-myo-inositol (1-16:0, 2-16:1)  (endoplasmic reticulum membrane)
   Genes: SAC1

187. PI 4,5-P2 phosphatase (1-16:1, 2-16:1), ER membrane, EC 3.1.3.36
   H2O + 1-phosphatidyl-1D-myo-inositol 4,5-bisphosphate (1-16:1, 2-16:1) => phosphate + 1-phosphatidyl-1D-myo-inositol 4-phosphate (1-16:1, 2-16:1)  (endoplasmic reticulum membrane)
   Genes: INP54

188. PI 4-P phosphatase (1-16:1, 2-16:1), ER membrane, EC 3.1.3.-
   H2O + 1-phosphatidyl-1D-myo-inositol 4-phosphate (1-16:1, 2-16:1) => phosphate + 1-phosphatidyl-1D-myo-inositol (1-16:1, 2-16:1)  (endoplasmic reticulum membrane)
   Genes: SAC1

189. PI 4,5-P2 phosphatase (1-18:0, 2-16:1), ER membrane, EC 3.1.3.36
   H2O + 1-phosphatidyl-1D-myo-inositol 4,5-bisphosphate (1-18:0, 2-16:1) => phosphate + 1-phosphatidyl-1D-myo-inositol 4-phosphate (1-18:0, 2-16:1)  (endoplasmic reticulum membrane)
   Genes: INP54

190. PI 4-P phosphatase (1-18:0, 2-16:1), ER membrane, EC 3.1.3.-
   H2O + 1-phosphatidyl-1D-myo-inositol 4-phosphate (1-18:0, 2-16:1) => phosphate + 1-phosphatidyl-1D-myo-inositol (1-18:0, 2-16:1)  (endoplasmic reticulum membrane)
   Genes: SAC1

191. PI 4,5-P2 phosphatase (1-18:1, 2-16:1), ER membrane, EC 3.1.3.36
   H2O + 1-phosphatidyl-1D-myo-inositol 4,5-bisphosphate (1-18:1, 2-16:1) => phosphate + 1-phosphatidyl-1D-myo-inositol 4-phosphate (1-18:1, 2-16:1)  (endoplasmic reticulum membrane)
   Genes: INP54

192. PI 4-P phosphatase (1-18:1, 2-16:1), ER membrane, EC 3.1.3.-
   H2O + 1-phosphatidyl-1D-myo-inositol 4-phosphate (1-18:1, 2-16:1) => phosphate + 1-phosphatidyl-1D-myo-inositol (1-18:1, 2-16:1)  (endoplasmic reticulum membrane)
   Genes: SAC1

193. PI 4,5-P2 phosphatase (1-16:0, 2-18:1), ER membrane, EC 3.1.3.36
   H2O + 1-phosphatidyl-1D-myo-inositol 4,5-bisphosphate (1-16:0, 2-18:1) => phosphate + 1-phosphatidyl-1D-myo-inositol 4-phosphate (1-16:0, 2-18:1)  (endoplasmic reticulum membrane)
   Genes: INP54

194. PI 4-P phosphatase (1-16:0, 2-18:1), ER membrane, EC 3.1.3.-
   H2O + 1-phosphatidyl-1D-myo-inositol 4-phosphate (1-16:0, 2-18:1) => phosphate + 1-phosphatidyl-1D-myo-inositol (1-16:0, 2-18:1)  (endoplasmic reticulum membrane)
   Genes: SAC1

195. PI 4,5-P2 phosphatase (1-16:1, 2-18:1), ER membrane, EC 3.1.3.36
   H2O + 1-phosphatidyl-1D-myo-inositol 4,5-bisphosphate (1-16:1, 2-18:1) => phosphate + 1-phosphatidyl-1D-myo-inositol 4-phosphate (1-16:1, 2-18:1)  (endoplasmic reticulum membrane)
   Genes: INP54

196. PI 4-P phosphatase (1-16:1, 2-18:1), ER membrane, EC 3.1.3.-
   H2O + 1-phosphatidyl-1D-myo-inositol 4-phosphate (1-16:1, 2-18:1) => phosphate + 1-phosphatidyl-1D-myo-inositol (1-16:1, 2-18:1)  (endoplasmic reticulum membrane)
   Genes: SAC1

197. PI 4,5-P2 phosphatase (1-18:0, 2-18:1), ER membrane, EC 3.1.3.36
   H2O + 1-phosphatidyl-1D-myo-inositol 4,5-bisphosphate (1-18:0, 2-18:1) => phosphate + 1-phosphatidyl-1D-myo-inositol 4-phosphate (1-18:0, 2-18:1)  (endoplasmic reticulum membrane)
   Genes: INP54

198. PI 4-P phosphatase (1-18:0, 2-18:1), ER membrane, EC 3.1.3.-
   H2O + 1-phosphatidyl-1D-myo-inositol 4-phosphate (1-18:0, 2-18:1) => phosphate + 1-phosphatidyl-1D-myo-inositol (1-18:0, 2-18:1)  (endoplasmic reticulum membrane)
   Genes: SAC1

199. PI 4,5-P2 phosphatase (1-18:1, 2-18:1), ER membrane, EC 3.1.3.36
   H2O + 1-phosphatidyl-1D-myo-inositol 4,5-bisphosphate (1-18:1, 2-18:1) => phosphate + 1-phosphatidyl-1D-myo-inositol 4-phosphate (1-18:1, 2-18:1)  (endoplasmic reticulum membrane)
   Genes: INP54

200. PI 4-P phosphatase (1-18:1, 2-18:1), ER membrane, EC 3.1.3.-
   H2O + 1-phosphatidyl-1D-myo-inositol 4-phosphate (1-18:1, 2-18:1) => phosphate + 1-phosphatidyl-1D-myo-inositol (1-18:1, 2-18:1)  (endoplasmic reticulum membrane)
   Genes: SAC1

Subsystem: Inositol phosphate metabolism